Fructose and mannose metabolism - Symbiopectobacterium purcellii
KEGG pathway sym00051
Organism: Symbiopectobacterium purcellii (Prokaryotes > Bacteria > Enterobacteria > Symbiopectobacterium)
Derived from the reference map by orthology, which does not show that the pathway is active here.
Class: Metabolism > Carbohydrate metabolism

## Reactions
* D-Fructose 6-phosphate <=> D-Mannose 6-phosphate. D-Mannose 6-phosphate <=> D-Fructose 6-phosphate (R00772, EC 5.3.1.8). Catalysed by mannose-6-phosphate isomerase: manA (K6K13_10050).
* D-Fructose => D-Fructose 6-phosphate. ATP + D-Fructose <=> ADP + D-Fructose 6-phosphate (R00760, EC 2.7.1.4). Catalysed by fructokinase: mak (K6K13_18585).
* D-Fructose 6-phosphate => D-Fructose 1,6-bisphosphate. ATP + D-Fructose 6-phosphate <=> ADP + D-Fructose 1,6-bisphosphate (R00756, EC 2.7.1.11). Catalysed by 6-phosphofructokinase 1: pfkA (K6K13_00695).
* D-Fructose 1,6-bisphosphate => D-Fructose 6-phosphate. D-Fructose 1,6-bisphosphate + H2O <=> D-Fructose 6-phosphate + Orthophosphate (R00762, EC 3.1.3.11). Catalysed by fructose-1,6-bisphosphatase II: glpX (K6K13_00755); fructose-1,6-bisphosphatase I: fbp (K6K13_05350).
* D-Fructose 1,6-bisphosphate <=> D-Glyceraldehyde 3-phosphate. D-Fructose 1,6-bisphosphate <=> Glycerone phosphate + D-Glyceraldehyde 3-phosphate (R01068, EC 4.1.2.13). Catalysed by fructose-bisphosphate aldolase, class II: fbaA (K6K13_05465).
* D-Glyceraldehyde 3-phosphate <=> Glycerone phosphate (R01015, EC 5.3.1.1). Catalysed by triosephosphate isomerase (TIM): tpiA (K6K13_00725), K6K13_04230.
* D-Fructose 1-phosphate <=> Glycerone phosphate + D-Glyceraldehyde (R02568, EC 4.1.2.13). Catalysed by fructose-bisphosphate aldolase, class II: fbaA.
* D-Fructose 1-phosphate => D-Fructose 1,6-bisphosphate. ATP + D-Fructose 1-phosphate <=> ADP + D-Fructose 1,6-bisphosphate (R13203, EC 2.7.1.56). Catalysed by 1-phosphofructokinase: fruK (K6K13_08135).
* D-Fructose => D-Fructose 1-phosphate. Protein N(pi)-phospho-L-histidine + D-Fructose <=> Protein histidine + D-Fructose 1-phosphate (R03232, EC 2.7.1.202). Catalysed by fructose PTS system EIIBC or EIIC component: fruA (K6K13_08140).
* D-Mannose => D-Mannose 6-phosphate. Protein N(pi)-phospho-L-histidine + D-Mannose <=> Protein histidine + D-Mannose 6-phosphate (R02630, EC 2.7.1.191). Catalysed by mannose PTS system EIIAB component: manX (K6K13_10660); mannose PTS system EIIC component: K6K13_10665; mannose PTS system EIID component: K6K13_10670.
* L-Rhamnose <=> L-Rhamnulose (R02437, EC 5.3.1.14). Catalysed by L-rhamnose isomerase: K6K13_01935.
* L-Rhamnulose => L-Rhamnulose 1-phosphate. ATP + L-Rhamnulose <=> ADP + L-Rhamnulose 1-phosphate (R03014, EC 2.7.1.5). Catalysed by rhamnulokinase: rhaB (K6K13_01940).
* L-Rhamnulose 1-phosphate => (S)-Lactaldehyde + Glycerone phosphate. L-Rhamnulose 1-phosphate <=> Glycerone phosphate + (S)-Lactaldehyde (R02263, EC 4.1.2.19). Catalysed by rhamnulose-1-phosphate aldolase: rhaD (K6K13_01930).
* D-Allose 6-phosphate <=> D-Allulose 6-phosphate (R09030, EC 5.3.1.6). Catalysed by ribose 5-phosphate isomerase B: rpiB (K6K13_04215).
* D-Mannitol 1-phosphate <=> D-Fructose 6-phosphate. D-Mannitol 1-phosphate + NAD+ <=> D-Fructose 6-phosphate + NADH + H+ (R00758, EC 1.1.1.17). Catalysed by mannitol-1-phosphate 5-dehydrogenase: K6K13_20525.
* D-Mannitol 1-phosphate <=> Mannitol. D-Mannitol 1-phosphate + H2O <=> Mannitol + Orthophosphate (R02167, EC 3.1.3.22). Catalysed by mannitol-1-/sugar-/sorbitol-6-phosphatase: K6K13_14035; mannitol-1-/sugar-/sorbitol-6-/2-deoxyglucose-6-phosphatase: hxpB (K6K13_10730).
* Mannitol => D-Mannitol 1-phosphate. Protein N(pi)-phospho-L-histidine + Mannitol <=> Protein histidine + D-Mannitol 1-phosphate (R02704, EC 2.7.1.197). Catalysed by mannitol PTS system EIICBA or EIICB component: K6K13_20530.

## Compounds on the reference map, across all species
D-Fructose 6-phosphate; D-Fructose; GDP-mannose; Glycerone phosphate; D-Glyceraldehyde 3-phosphate; D-Mannose; (S)-Lactate; L-Sorbose; alpha-D-Glucose; D-Mannose 6-phosphate; GDP-L-fucose; D-Fructose 1,6-bisphosphate; Mannitol; (S)-Lactaldehyde; Mannan; L-Rhamnose; D-Glyceraldehyde; D-Mannose 1-phosphate; D-Mannitol 1-phosphate; beta-D-Fructose 2,6-bisphosphate; D-Sorbitol; L-Rhamnulose; GDP-D-mannuronate; L-Fucose; D-Fructose 1-phosphate; Sorbitol 6-phosphate; L-Fuculose 1-phosphate; L-Rhamnulose 1-phosphate; GDP-4-dehydro-6-deoxy-D-mannose; Fructan; D-Allose; L-Fuconate; L-Fuculose; (Alginate)n; L-Rhamnonate; L-Rhamnofuranose; 1,4-beta-D-Mannan; Sorbose 1-phosphate; D-Allose 6-phosphate; GDP-6-deoxy-D-talose; L-Fucose 1-phosphate; L-Rhamnono-1,4-lactone; GDP-6-deoxy-D-mannose; beta-D-Fructose 2-phosphate; 2-Dehydro-3-deoxy-L-fuconate; 2-Dehydro-3-deoxy-L-rhamnonate; (beta-D-Mannuronate)n; Oligouronide with 4-deoxy-alpha-L-erythro-hex-4-enopyranuronosyl group; ADP-mannose; 2-(alpha-D-Mannosyl)-3-phosphoglycerate; 2-O-(alpha-D-Mannosyl)-D-glycerate; L-Fucono-1,5-lactone; D-Allulose 6-phosphate; 2,4-Diketo-3-deoxy-L-fuconate; beta-L-Fucopyranose

## Related pathways
* Glycolysis / Gluconeogenesis; Galactose metabolism; Ascorbate and aldarate metabolism; Amino sugar and nucleotide sugar metabolism; Pyruvate metabolism
